One subsystem of EMBL GEMs Celeribacter ethanolicus NH195, a genome-scale metabolic model of Celeribacter ethanolicus NH195: 3 reactions and 6 genes.
The model file names no subsystems; reactions are grouped by the subsystem or pathway that their identifiers have in BiGG, VMH, KEGG or MetaCyc, so a group may be only a fragment of its pathway.

- ATP + Bicarbonate + Pyruvate => ADP + H+ + Oxaloacetate + Phosphate in the cytosol. Pyruvate carboxylase (EC 6.4.1.1), encoded by WP_066705572.1.
- Nicotinamide adenine dinucleotide + Dihydrolipoamide => H+ + Nicotinamide adenine dinucleotide - reduced + Lipoamide in the cytosol. Pyruvate dehydrogenase (dihydrolipoamide dehydrogenase) reversible (EC 1.8.1.4), encoded by WP_066703715.1 or WP_066705897.1 or WP_066707184.1 or WP_066710881.1.
- 2-Oxoglutarate + H+ + Lipoamide <=> CO2 + S Succinyldihydrolipoamide in the cytosol. Oxoglutarate dehydrogenase (lipoamide) (EC 1.2.4.2), encoded by WP_066711074.1.

Genes: WP_066711074.1, WP_066705572.1, WP_066703715.1, WP_066705897.1, WP_066707184.1, WP_066710881.1

Subsystem: TCA cycle